Protoheme biosynthesis in Arthrobacter rhombi

Class: Porphyrin-containing compound metabolism. Proteins placed by automatic annotation (unreviewed entries).

Member: coproporphyrinogen III oxidase (coproporphyrin-forming) (EC 1.3.3.15). Genes: FM101_11425 (A0A1R4GL78)
  coproporphyrinogen III + 3 O2 = coproporphyrin III + 3 H2O2 [RHEA:43436]
Member: coproporphyrin ferrochelatase (EC 4.99.1.9). Genes: cpfC (FM101_11435, A0A1R4GM52)
  Fe-coproporphyrin III + 2 H(+) = coproporphyrin III + Fe(2+) [RHEA:49572]
